Lipoprotein biosynthesis (diacylglyceryl transfer) in Aeromicrobium erythreum

Class: Protein modification. Proteins placed by automatic annotation (unreviewed entries).

Member: phosphatidylglycerol--prolipoprotein diacylglyceryl transferase (EC 2.5.1.145). Genes: lgt (AERYTH_10340, A0A0U4CB86)
  L-cysteinyl-[prolipoprotein] + a 1,2-diacyl-sn-glycero-3-phospho-(1'-sn-glycerol) = an S-1,2-diacyl-sn-glyceryl-L-cysteinyl-[prolipoprotein] + sn-glycerol 1-phosphate + H(+) [RHEA:56712]
